Ubiquinone biosynthesis in Globodera pallida

Class: Cofactor biosynthesis. Proteins placed by automatic annotation (unreviewed entries).

Member: 4-hydroxybenzoate polyprenyltransferase (EC 2.5.1.39). Genes: A0A183C090
  an all-trans-polyprenyl diphosphate + 4-hydroxybenzoate = a 4-hydroxy-3-(all-trans-polyprenyl)benzoate + diphosphate [RHEA:44504]
  all-trans-decaprenyl diphosphate + 4-hydroxybenzoate = 4-hydroxy-3-(all-trans-decaprenyl)benzoate + diphosphate [RHEA:44564]
  all-trans-nonaprenyl diphosphate + 4-hydroxybenzoate = 4-hydroxy-3-(all-trans-nonaprenyl)benzoate + diphosphate [RHEA:17709]
Member: 3-demethoxyubiquinol 3-hydroxylase (EC 1.14.99.60). Genes: A0A183CN63
  a 5-methoxy-2-methyl-3-(all-trans-polyprenyl)benzene-1,4-diol + AH2 + O2 = a 3-demethylubiquinol + A + H2O [RHEA:50908]
Member: 4-hydroxy-3-methoxy-5-polyprenylbenzoate decarboxylase (EC 4.1.1.130). Genes: A0A183C4P6
  a 4-hydroxy-3-methoxy-5-(all-trans-polyprenyl)benzoate + H(+) = a 2-methoxy-6-(all-trans-polyprenyl)phenol + CO2 [RHEA:81179]
